Protein translocation > nucleus > nucleocytoplasmic transport > GTPase (Ran)
Glycine max, MapMan bin assignment (PLAZA 5.0)

Identifier: 23.5.1.3
Parent bin: Protein translocation > nucleus > nucleocytoplasmic transport

Genes assigned to this bin (7):
LOC100801379, LOC100500437, LOC100814146, LOC100813067, LOC100813605, LOC100775298, LOC100305680
